# Methane metabolism - Streptococcus porcinus
KEGG pathway spoc00680
Organism: Streptococcus porcinus (Prokaryotes > Bacteria > Bacilli > Streptococcus)
Projected from a reference pathway through KEGG orthologs, so not all of it need apply to this organism.
Class: Metabolism > Energy metabolism

[Serine biosynthesis, glycerate-3P => serine (module M00020, complete in this genome)]
(1) 3-Phospho-D-glycerate => 3-Phosphonooxypyruvate. 3-Phospho-D-glycerate + NAD+ <=> 3-Phosphonooxypyruvate + NADH + H+ (R01513, EC 1.1.1.95). Catalysed by D-3-phosphoglycerate dehydrogenase / 2-oxoglutarate reductase: serA (NCTC10925_01402).
(2) 3-Phosphonooxypyruvate => O-Phospho-L-serine. O-Phospho-L-serine + 2-Oxoglutarate <=> 3-Phosphonooxypyruvate + L-Glutamate (R04173, EC 2.6.1.52). Catalysed by phosphoserine aminotransferase: serC (NCTC10925_01404).
(3) O-Phospho-L-serine => L-Serine. O-Phospho-L-serine + H2O <=> L-Serine + Orthophosphate (R00582, EC 3.1.3.3). Catalysed by phosphoserine phosphatase: serB (NCTC10925_01189).

[Formaldehyde assimilation, ribulose monophosphate pathway (module M00345, partly present)]
(1) D-Ribulose 5-phosphate + Formaldehyde => D-arabino-Hex-3-ulose 6-phosphate. Reaction R05338. No gene is listed for this step.
(2) D-arabino-Hex-3-ulose 6-phosphate <=> D-Fructose 6-phosphate (R05339, EC 5.3.1.27). Catalysed by 6-phospho-3-hexuloisomerase: hxlB (NCTC10925_00226).
(3) D-Fructose 6-phosphate => D-Fructose 1,6-bisphosphate. ATP + D-Fructose 6-phosphate <=> ADP + D-Fructose 1,6-bisphosphate (R00756, EC 2.7.1.11). Catalysed by 6-phosphofructokinase 1: pfkA (NCTC10925_00860).
(4) D-Fructose 1,6-bisphosphate <=> D-Glyceraldehyde 3-phosphate. D-Fructose 1,6-bisphosphate <=> Glycerone phosphate + D-Glyceraldehyde 3-phosphate (R01068, EC 4.1.2.13). Catalysed by fructose-bisphosphate aldolase, class II: fba_1 (NCTC10925_00209), fba_2 (NCTC10925_00394).

[Further reactions]
* Glycine => L-Serine. 5,10-Methylenetetrahydrofolate + Glycine + H2O <=> Tetrahydrofolate + L-Serine (R00945, EC 2.1.2.1). Catalysed by glycine hydroxymethyltransferase: glyA (NCTC10925_00979).
* 2-Phospho-D-glycerate <=> Phosphoenolpyruvate. 2-Phospho-D-glycerate <=> Phosphoenolpyruvate + H2O (R00658, EC 4.2.1.11). Catalysed by enolase 1/2/3: eno (NCTC10925_01186).
* Phosphoenolpyruvate => Oxaloacetate. Orthophosphate + Oxaloacetate <=> H2O + Phosphoenolpyruvate + CO2 (R00345, EC 4.1.1.31). Catalysed by phosphoenolpyruvate carboxylase: ppc (NCTC10925_01244).
* Acetate <=> Acetyl phosphate. ATP + Acetate <=> ADP + Acetyl phosphate (R00315, EC 2.7.2.1). Catalysed by acetate kinase: ackA (NCTC10925_00149).
* Acetyl phosphate <=> Acetyl-CoA. Acetyl-CoA + Orthophosphate <=> CoA + Acetyl phosphate (R00230, EC 2.3.1.8). Catalysed by phosphate acetyltransferase: pta_2 (NCTC10925_00995).
* Coenzyme F420-0 => Coenzyme F420-1. Coenzyme F420-0 + GTP + L-Glutamate <=> Coenzyme F420-1 + GDP + Orthophosphate (R09399, EC 6.3.2.31). Catalysed by coenzyme F420-0:L-glutamate ligase / coenzyme F420-1:gamma-L-glutamate ligase: NCTC10925_01043.
* Coenzyme F420-1 => Coenzyme F420. Coenzyme F420-1 + GTP + L-Glutamate <=> Coenzyme F420 + GDP + Orthophosphate (R09400, EC 6.3.2.34). Catalysed by coenzyme F420-0:L-glutamate ligase / coenzyme F420-1:gamma-L-glutamate ligase: NCTC10925_01043.
* D-Fructose 1,6-bisphosphate => D-Fructose 6-phosphate. D-Fructose 1,6-bisphosphate + H2O <=> D-Fructose 6-phosphate + Orthophosphate (R00762, EC 3.1.3.11). Catalysed by fructose-1,6-bisphosphatase III: fbp (NCTC10925_01228).
* L-Serine => 5,10-Methylenetetrahydromethanopterin. L-Serine + 5,6,7,8-Tetrahydromethanopterin <=> 5,10-Methylenetetrahydromethanopterin + Glycine + H2O (R09099, EC 2.1.2.1). Catalysed by glycine hydroxymethyltransferase: glyA.
* 2-Phospho-D-glycerate <=> 3-Phospho-D-glycerate (R01518, EC 5.4.2.11). Catalysed by 2,3-bisphosphoglycerate-dependent phosphoglycerate mutase: gpmA_1 (NCTC10925_00567).

[Modules complete in this genome]
* Serine biosynthesis, glycerate-3P => serine (M00020)
